A KEGG organism pathway
Organism: Sphingomonas koreensis (Prokaryotes > Bacteria > Alphaproteobacteria > Sphingomonas)
Projected from a reference pathway through KEGG orthologs, so not all of it need apply to this organism.

## Reaction sequence 1
(1) D-Glucuronate <=> D-Fructuronate (R01482, EC 5.3.1.12). Catalysed by glucuronate isomerase: BRX40_05325, BRX40_21600.
(2) D-Fructuronate <=> D-Mannonate. D-Mannonate + NAD+ <=> D-Fructuronate + NADH + H+ (R02454, EC 1.1.1.57). Catalysed by fructuronate reductase: BRX40_21570.
(3) D-Mannonate <=> 2-Dehydro-3-deoxy-D-gluconate. D-Mannonate <=> 2-Dehydro-3-deoxy-D-gluconate + H2O (R05606, EC 4.2.1.8). Catalysed by mannonate dehydratase: BRX40_06965.
(4) 2-Dehydro-3-deoxy-D-gluconate <=> 2-Dehydro-3-deoxy-6-phospho-D-gluconate. ATP + 2-Dehydro-3-deoxy-D-gluconate <=> ADP + 2-Dehydro-3-deoxy-6-phospho-D-gluconate (R01541, EC 2.7.1.45). Catalysed by 2-dehydro-3-deoxygluconokinase: BRX40_21620.
(5) 2-Dehydro-3-deoxy-6-phospho-D-gluconate <=> Pyruvate + D-Glyceraldehyde 3-phosphate. 2-Dehydro-3-deoxy-6-phospho-D-gluconate <=> D-Glyceraldehyde 3-phosphate + Pyruvate (R05605, EC 4.1.2.14). Catalysed by 2-dehydro-3-deoxyphosphogluconate aldolase / (4S)-4-hydroxy-2-oxoglutarate aldolase: BRX40_15175.

## Further reactions
* UDP-glucose <=> UDP-glucuronate. UDP-glucose + H2O + 2 NAD+ <=> UDP-glucuronate + 2 NADH + 2 H+ (R00286, EC 1.1.1.22). Catalysed by UDPglucose 6-dehydrogenase: BRX40_16210.
* D-Glucose 1-phosphate => UDP-glucose. UTP + D-Glucose 1-phosphate <=> Diphosphate + UDP-glucose (R00289, EC 2.7.7.9). Catalysed by UTP--glucose-1-phosphate uridylyltransferase: BRX40_20810.
* D-Galacturonate <=> D-Tagaturonate (R01983, EC 5.3.1.12). Catalysed by glucuronate isomerase: BRX40_05325, BRX40_21600.
* D-Altronate => 2-Dehydro-3-deoxy-D-gluconate. D-Altronate <=> 2-Dehydro-3-deoxy-D-gluconate + H2O (R01540, EC 4.2.1.7). Catalysed by altronate hydrolase: BRX40_21575; altronate dehydratase large subunit: BRX40_05315.
* D-Xylose => D-Xylonolactone. D-Xylose + NAD+ <=> D-Xylonolactone + NADH + H+ (R01429, EC 1.1.1.175). Catalysed by D-xylose 1-dehydrogenase: BRX40_02260.
* D-Xylonolactone <=> D-Xylonate. D-Xylonolactone + H2O <=> D-Xylonate (R02427, EC 3.1.1.110). Catalysed by xylono-1,5-lactonase: BRX40_02255.
* D-Xylonate <=> 2-Dehydro-3-deoxy-D-xylonate. D-Xylonate <=> 2-Dehydro-3-deoxy-D-xylonate + H2O (R02429, EC 4.2.1.82). Catalysed by xylonate dehydratase: BRX40_01445.
* 2,5-Dioxopentanoate => 2-Oxoglutarate. 2,5-Dioxopentanoate + NADP+ + H2O <=> 2-Oxoglutarate + NADPH + H+ (R00264, EC 1.2.1.26). Catalysed by 2,5-dioxopentanoate dehydrogenase: BRX40_02270.
* D-Xylose <=> D-Xylulose (R01432, EC 5.3.1.5). Catalysed by xylose isomerase: BRX40_01555.
* 5-Dehydro-4-deoxy-D-glucuronate <=> (4S)-4,6-Dihydroxy-2,5-dioxohexanoate (R04383, EC 5.3.1.17). Catalysed by 4-deoxy-L-threo-5-hexosulose-uronate ketol-isomerase: BRX40_21610.
* 2-Dehydro-3-deoxy-D-gluconate <=> (4S)-4,6-Dihydroxy-2,5-dioxohexanoate. 2-Dehydro-3-deoxy-D-gluconate + NAD+ <=> (4S)-4,6-Dihydroxy-2,5-dioxohexanoate + NADH + H+ (R01542, EC 1.1.1.127). Catalysed by 2-dehydro-3-deoxy-D-gluconate 5-dehydrogenase: BRX40_21615.
* D-Ribulose 5-phosphate <=> D-Xylulose 5-phosphate (R01529, EC 5.1.3.1). Catalysed by ribulose-phosphate 3-epimerase: BRX40_03880.

The pathway described above: Pentose and glucuronate interconversions - Sphingomonas koreensis
KEGG pathway skr00040
Class: Metabolism > Carbohydrate metabolism

## Modules complete in this genome
* Glucuronate degradation, glucuronate => pyruvate + glyceraldehyde-3P (M00061)
